A KEGG organism pathway
Organism: Brucella ovis (Prokaryotes > Bacteria > Alphaproteobacteria > Brucella)
Projected from a reference pathway through KEGG orthologs, so not all of it need apply to this organism.

Reaction sequence 1:
(1) (S)-Malate <=> Pyruvate + CO2. (S)-Malate + NADP+ <=> Pyruvate + CO2 + NADPH + H+ (R00216, EC 1.1.1.40). Catalysed by malate dehydrogenase (oxaloacetate-decarboxylating)(NADP+): maeB (BOV_0984).
(2) Pyruvate => Phosphoenolpyruvate. ATP + Pyruvate + Orthophosphate <=> AMP + Phosphoenolpyruvate + Diphosphate (R00206, EC 2.7.9.1). Catalysed by pyruvate, orthophosphate dikinase: ppdK (BOV_0503).

Reaction sequence 2 (genes listed for only part of it):
(1) CO2 + D-Ribulose 1,5-bisphosphate => 3-Phospho-D-glycerate. Reaction R00024. No gene is listed for this step.
(2) 3-Phospho-D-glycerate => 3-Phospho-D-glyceroyl phosphate. ATP + 3-Phospho-D-glycerate <=> ADP + 3-Phospho-D-glyceroyl phosphate (R01512, EC 2.7.2.3). Catalysed by phosphoglycerate kinase: pgk (BOV_1671).
(3) 3-Phospho-D-glyceroyl phosphate => D-Glyceraldehyde 3-phosphate. D-Glyceraldehyde 3-phosphate + Orthophosphate + NAD+ <=> 3-Phospho-D-glyceroyl phosphate + NADH + H+ (R01061, EC 1.2.1.12). Catalysed by glyceraldehyde 3-phosphate dehydrogenase (phosphorylating): gap (BOV_1670).
(4) D-Glyceraldehyde 3-phosphate <=> Glycerone phosphate (R01015, EC 5.3.1.1). Catalysed by triosephosphate isomerase (TIM): tpiA-2 (BOV_1097).
(5) D-Glyceraldehyde 3-phosphate + Glycerone phosphate => D-Fructose 1,6-bisphosphate. D-Fructose 1,6-bisphosphate <=> Glycerone phosphate + D-Glyceraldehyde 3-phosphate (R01068, EC 4.1.2.13). Catalysed by fructose-bisphosphate aldolase, class II: fba (BOV_A0818).
(6) D-Fructose 1,6-bisphosphate => D-Fructose 6-phosphate. D-Fructose 1,6-bisphosphate + H2O <=> D-Fructose 6-phosphate + Orthophosphate (R00762, EC 3.1.3.11). Catalysed by fructose-1,6-bisphosphatase I: fbp (BOV_A0819); fructose-1,6-bisphosphatase II / sedoheptulose-1,7-bisphosphatase: glpX (BOV_1236).
(7) D-Fructose 6-phosphate + D-Glyceraldehyde 3-phosphate <=> D-Erythrose 4-phosphate + D-Xylulose 5-phosphate (R01067, EC 2.2.1.1). Catalysed by transketolase: tkt (BOV_1669).
(8) D-Erythrose 4-phosphate + Glycerone phosphate => Sedoheptulose 1,7-bisphosphate. Sedoheptulose 1,7-bisphosphate <=> Glycerone phosphate + D-Erythrose 4-phosphate (R01829, EC 4.1.2.13). Catalysed by fructose-bisphosphate aldolase, class II: fba.
(9) From the product of step 7: D-Erythrose 4-phosphate + D-Fructose 6-phosphate => Sedoheptulose 7-phosphate + D-Glyceraldehyde 3-phosphate. Sedoheptulose 7-phosphate + D-Glyceraldehyde 3-phosphate <=> D-Erythrose 4-phosphate + D-Fructose 6-phosphate (R08575, EC 2.2.1.2). Catalysed by transaldolase: BOV_1738.
(10) From the product of step 8: Sedoheptulose 1,7-bisphosphate => Sedoheptulose 7-phosphate. Sedoheptulose 1,7-bisphosphate + H2O <=> Sedoheptulose 7-phosphate + Orthophosphate (R01845, EC 3.1.3.11, 3.1.3.37). Catalysed by fructose-1,6-bisphosphatase II / sedoheptulose-1,7-bisphosphatase: glpX.
(11) Sedoheptulose 7-phosphate + D-Glyceraldehyde 3-phosphate <=> D-Ribose 5-phosphate + D-Xylulose 5-phosphate (R01641, EC 2.2.1.1). Catalysed by transketolase: tkt.
(12) D-Ribose 5-phosphate <=> D-Ribulose 5-phosphate (R01056, EC 5.3.1.6). Catalysed by ribose 5-phosphate isomerase A: rpiA (BOV_0976).
(13) From the product of step 11: D-Xylulose 5-phosphate => D-Ribulose 5-phosphate. D-Ribulose 5-phosphate <=> D-Xylulose 5-phosphate (R01529, EC 5.1.3.1). Catalysed by ribulose-phosphate 3-epimerase: rpe (BOV_0842).
(14) D-Ribulose 5-phosphate => D-Ribulose 1,5-bisphosphate. Reaction R01523. No gene is listed for this step.

Further reactions:
  Oxaloacetate => (S)-Malate. (S)-Malate + NAD+ <=> Oxaloacetate + NADH + H+ (R00342, EC 1.1.1.37). Catalysed by malate dehydrogenase: mdh (BOV_1856).

Name of this pathway: Carbon fixation in photosynthetic organisms - Brucella ovis
KEGG pathway bov00710
Class: Metabolism > Energy metabolism

Modules complete in this genome:
  CAM (Crassulacean acid metabolism), light (M00169)
